16S rRNA modification in Hyphomonas neptunium ATCC 15444

Genome GCF_000013025.1 (Alphaproteobacteria); 12 of 16 orthologous groups present.

- RsmA, 16S rRNA A1518 and A1519 N6-dimethyltransferase RsmA/KsgA/DIM1 (COG0030; EC 2.1.1.182): HNE_RS02435 (WP_011645519.1, 246 aa), HNE_RS10645 (WP_011647147.1, 285 aa)
- RsmB, 16S rRNA C967 or C1407 C5-methylase, RsmB/RsmF family (COG0144; EC 2.1.1.176): HNE_RS08920 (WP_011646810.1, 435 aa), HNE_RS16650 (WP_011648336.1, 423 aa)
- RsmC, 16S rRNA G1207 or 23S rRNA G1835 methylase RsmC/RlmG (COG2813; EC 2.1.1.172;EC 2.1.1.174): HNE_RS03770 (WP_049755017.1, 347 aa)
- RsmD, 16S rRNA G966 N2-methylase RsmD (COG0742; EC 2.1.1.171): HNE_RS13745 (WP_011647754.1, 186 aa)
- RsmE, 16S rRNA U1498 N3-methylase RsmE (COG1385; EC 2.1.1.193): HNE_RS06795 (WP_011646386.1, 256 aa)
- RsmG, 16S rRNA G527 N7-methylase RsmG (COG0357; EC 2.1.1.170): HNE_RS17610 (WP_011648527.1, 207 aa)
- RmsH, 16S rRNA C1402 N4-methylase RsmH (COG0275; EC 2.1.1.199): HNE_RS15000 (WP_011648006.1, 342 aa)
- RsmI, 16S rRNA C1402 (ribose-2'-O) methylase RsmI (COG0313; EC 2.1.1.198): HNE_RS03805 (WP_011645791.1, 291 aa)
- RimM, 16S rRNA maturation factor RimM (COG0806): HNE_RS00205 (WP_011645075.1, 181 aa)
- RsuA, 16S rRNA U516 or 23S rRNA U2605 pseudouridylate synthase RsuA (COG1187; EC 5.4.99.19): HNE_RS03765 (WP_011645783.1, 224 aa), HNE_RS04680 (WP_011645967.1, 305 aa), HNE_RS06840 (WP_011646395.1, 178 aa), HNE_RS09115 (WP_011646845.1, 372 aa)
- YbeY, 16S rRNA maturation RNase YbeY (COG0319): HNE_RS00520 (WP_011645139.1, 150 aa)
- RlmE, 16S rRNA U1369 methylase RlmE/FtsJ (COG0293): HNE_RS08900 (WP_011646806.1, 234 aa)
Not found in this genome: IMP4 (COG2136), Nop10 (COG2260), Tsr3 (COG2042), GAR1 (COG3277)
